EMBL GEMs Gayadomonas joobiniege G7: Cell Envelope Biosynthesis
Organism: Gayadomonas joobiniege G7
110 reactions and 42 genes.
The model file names no subsystems; reactions are grouped by the subsystem or pathway that their identifiers have in BiGG, VMH, KEGG or MetaCyc, so a group may be only a fragment of its pathway.

1. 3-oxoacyl-[acyl-carrier-protein] reductase (n-C4:0), EC 1.1.1.100
   Acetoacetyl-ACP + H+ + Nicotinamide adenine dinucleotide phosphate - reduced <-> (3R)-3-Hydroxyacyl-[acyl-carrier protein] + Nicotinamide adenine dinucleotide phosphate  (cytosol)
   Genes: WP_017444730.1 or WP_017446149.1 or WP_017446424.1 or WP_017446707.1 or WP_017446999.1

2. 3-hydroxyacyl-[acyl-carrier-protein] dehydratase (n-C4:0), EC 4.2.1.58
   (3R)-3-Hydroxyacyl-[acyl-carrier protein] -> But-2-enoyl-[acyl-carrier protein] + H2O  (cytosol)
   Genes: WP_017445679.1 or WP_017445715.1

3. Enoyl-[acyl-carrier-protein] reductase (NADH) (n-C4:0), EC 2.3.1.-
   But-2-enoyl-[acyl-carrier protein] + H+ + Nicotinamide adenine dinucleotide - reduced -> Butyryl-ACP (n-C4:0ACP) + Nicotinamide adenine dinucleotide  (cytosol)

4. 3-oxoacyl-[acyl-carrier-protein] synthase (n-C6:0), EC 2.3.1.86
   Butyryl-ACP (n-C4:0ACP) + H+ + Malonyl-[acyl-carrier protein] -> 3-Oxohexanoyl-[acyl-carrier protein] + Acyl carrier protein + CO2  (cytosol)
   Genes: WP_017444732.1 or WP_017445972.1

5. 3-oxoacyl-[acyl-carrier-protein] reductase (n-C6:0), EC 2.3.1.86
   3-Oxohexanoyl-[acyl-carrier protein] + H+ + Nicotinamide adenine dinucleotide phosphate - reduced <-> (R)-3-Hydroxyhexanoyl-[acyl-carrier protein] + Nicotinamide adenine dinucleotide phosphate  (cytosol)
   Genes: WP_017444730.1 or WP_017446149.1 or WP_017446424.1 or WP_017446707.1 or WP_017446999.1

6. 3-hydroxyacyl-[acyl-carrier-protein] dehydratase (n-C6:0), EC 4.2.1.59
   (R)-3-Hydroxyhexanoyl-[acyl-carrier protein] -> H2O + Trans-Hex-2-enoyl-[acyl-carrier protein]  (cytosol)
   Genes: WP_017445679.1 or WP_017445715.1

7. Enoyl-[acyl-carrier-protein] reductase (NADPH) (n-C6:0), EC 2.3.1.86
   H+ + Nicotinamide adenine dinucleotide phosphate - reduced + Trans-Hex-2-enoyl-[acyl-carrier protein] -> Hexanoyl-ACP (n-C6:0ACP) + Nicotinamide adenine dinucleotide phosphate  (cytosol)

8. 3-oxoacyl-[acyl-carrier-protein] synthase (n-C8:0), EC 2.3.1.86
   H+ + Hexanoyl-ACP (n-C6:0ACP) + Malonyl-[acyl-carrier protein] -> 3-Oxooctanoyl-[acyl-carrier protein] + Acyl carrier protein + CO2  (cytosol)
   Genes: WP_017444732.1 or WP_017445972.1

9. 3-oxoacyl-[acyl-carrier-protein] reductase (n-C8:0), EC 2.3.1.86
   3-Oxooctanoyl-[acyl-carrier protein] + H+ + Nicotinamide adenine dinucleotide phosphate - reduced <-> (R)-3-Hydroxyoctanoyl-[acyl-carrier protein] + Nicotinamide adenine dinucleotide phosphate  (cytosol)
   Genes: WP_017444730.1 or WP_017446149.1 or WP_017446424.1 or WP_017446707.1 or WP_017446999.1

10. 3-hydroxyacyl-[acyl-carrier-protein] dehydratase (n-C8:0), EC 4.2.1.59
   (R)-3-Hydroxyoctanoyl-[acyl-carrier protein] -> H2O + Trans-Oct-2-enoyl-[acyl-carrier protein]  (cytosol)
   Genes: WP_017445679.1 or WP_017445715.1

11. Enoyl-[acyl-carrier-protein] reductase (NADH) (n-C8:0), EC 2.3.1.-
   H+ + Nicotinamide adenine dinucleotide - reduced + Trans-Oct-2-enoyl-[acyl-carrier protein] -> Nicotinamide adenine dinucleotide + Octanoyl-ACP (n-C8:0ACP)  (cytosol)

12. 3-oxoacyl-[acyl-carrier-protein] synthase (n-C10:0), EC 2.3.1.86
   H+ + Malonyl-[acyl-carrier protein] + Octanoyl-ACP (n-C8:0ACP) -> 3-Oxodecanoyl-[acyl-carrier protein] + Acyl carrier protein + CO2  (cytosol)
   Genes: WP_017444732.1 or WP_017445972.1

13. 3-oxoacyl-[acyl-carrier-protein] reductase (n-C10:0), EC 2.3.1.86
   3-Oxodecanoyl-[acyl-carrier protein] + H+ + Nicotinamide adenine dinucleotide phosphate - reduced <-> (R)-3-Hydroxydecanoyl-[acyl-carrier protein] + Nicotinamide adenine dinucleotide phosphate  (cytosol)
   Genes: WP_017444730.1 or WP_017446149.1 or WP_017446424.1 or WP_017446707.1 or WP_017446999.1

14. 3-hydroxyacyl-[acyl-carrier-protein] dehydratase (n-C10:0), EC 4.2.1.59
   (R)-3-Hydroxydecanoyl-[acyl-carrier protein] -> H2O + Trans-Dec-2-enoyl-[acyl-carrier protein]  (cytosol)
   Genes: WP_017445679.1 or WP_017445715.1

15. Trans-2-decenoyl-ACP isomerase
   Trans-Dec-2-enoyl-[acyl-carrier protein] <-> Cis-dec-3-enoyl-[acyl-carrier protein] (n-C10:1)  (cytosol)
   Genes: WP_017445679.1

16. 3-oxoacyl-[acyl-carrier-protein] synthase (n-C12:1), EC 2.3.1.41
   Cis-dec-3-enoyl-[acyl-carrier protein] (n-C10:1) + H+ + Malonyl-[acyl-carrier protein] -> 3-oxo-cis-dodec-5-enoyl-[acyl-carrier protein] + Acyl carrier protein + CO2  (cytosol)
   Genes: WP_017445972.1

17. 3-oxoacyl-[acyl-carrier-protein] reductase (n-C12:1), EC 1.1.1.100
   3-oxo-cis-dodec-5-enoyl-[acyl-carrier protein] + H+ + Nicotinamide adenine dinucleotide phosphate - reduced -> (R)-3-hydroxy-cis-dodec-5-enoyl-[acyl-carrier protein] + Nicotinamide adenine dinucleotide phosphate  (cytosol)
   Genes: WP_017444730.1 or WP_017446149.1 or WP_017446424.1 or WP_017446707.1 or WP_017446999.1

18. 3-hydroxyacyl-[acyl-carrier-protein] dehydratase (n-C12:1), EC 4.2.1.61
   (R)-3-hydroxy-cis-dodec-5-enoyl-[acyl-carrier protein] -> H2O + Trans-3-cis-5-dodecenoyl-[acyl-carrier protein]  (cytosol)
   Genes: WP_017445679.1 or WP_017445715.1

19. Enoyl-[acyl-carrier-protein] reductase (NADH) (n-C12:1), EC 1.3.1.9
   H+ + Nicotinamide adenine dinucleotide - reduced + Trans-3-cis-5-dodecenoyl-[acyl-carrier protein] -> Cis-dodec-5-enoyl-[acyl-carrier protein] (n-C12:1) + Nicotinamide adenine dinucleotide  (cytosol)

20. 3-oxoacyl-[acyl-carrier-protein] synthase (n-C14:1), EC 2.3.1.41
   Cis-dodec-5-enoyl-[acyl-carrier protein] (n-C12:1) + H+ + Malonyl-[acyl-carrier protein] -> 3-oxo-cis-myristol-7-eoyl-[acyl-carrier protein] + Acyl carrier protein + CO2  (cytosol)
   Genes: WP_017445972.1

21. 3-oxoacyl-[acyl-carrier-protein] reductase (n-C14:1), EC 1.1.1.100
   3-oxo-cis-myristol-7-eoyl-[acyl-carrier protein] + H+ + Nicotinamide adenine dinucleotide phosphate - reduced -> (R)-3-hydroxy-cis-myristol-7-eoyl-[acyl-carrier protein] + Nicotinamide adenine dinucleotide phosphate  (cytosol)
   Genes: WP_017444730.1 or WP_017446149.1 or WP_017446424.1 or WP_017446707.1 or WP_017446999.1

22. 3-hydroxyacyl-[acyl-carrier-protein] dehydratase (n-C14:1), EC 4.2.1.61
   (R)-3-hydroxy-cis-myristol-7-eoyl-[acyl-carrier protein] -> H2O + Trans-3-cis-7-myristoleoyl-[acyl-carrier protein]  (cytosol)
   Genes: WP_017445679.1 or WP_017445715.1

23. Enoyl-[acyl-carrier-protein] reductase (NADPH) (n-C14:1), EC 1.3.1.10
   H+ + Nicotinamide adenine dinucleotide phosphate - reduced + Trans-3-cis-7-myristoleoyl-[acyl-carrier protein] -> Nicotinamide adenine dinucleotide phosphate + Cis-tetradec-7-enoyl-[acyl-carrier protein] (n-C14:1)  (cytosol)

24. 3-oxoacyl-[acyl-carrier-protein] synthase (n-C16:1), EC 2.3.1.41
   H+ + Malonyl-[acyl-carrier protein] + Cis-tetradec-7-enoyl-[acyl-carrier protein] (n-C14:1) -> 3-oxo-cis-palm-9-eoyl-[acyl-carrier protein] + Acyl carrier protein + CO2  (cytosol)
   Genes: WP_017445972.1

25. 3-oxoacyl-[acyl-carrier-protein] reductase (n-C16:1), EC 1.1.1.100
   3-oxo-cis-palm-9-eoyl-[acyl-carrier protein] + H+ + Nicotinamide adenine dinucleotide phosphate - reduced -> (R)-3-hydroxy-cis-palm-9-eoyl-[acyl-carrier protein] + Nicotinamide adenine dinucleotide phosphate  (cytosol)
   Genes: WP_017444730.1 or WP_017446149.1 or WP_017446424.1 or WP_017446707.1 or WP_017446999.1

26. 3-hydroxyacyl-[acyl-carrier-protein] dehydratase (n-C16:1), EC 4.2.1.61
   (R)-3-hydroxy-cis-palm-9-eoyl-[acyl-carrier protein] -> H2O + Trans-3-cis-9-palmitoleoyl-[acyl-carrier protein]  (cytosol)
   Genes: WP_017445679.1 or WP_017445715.1

27. Enoyl-[acyl-carrier-protein] reductase (NADPH) (n-C16:1), EC 1.3.1.10
   H+ + Nicotinamide adenine dinucleotide phosphate - reduced + Trans-3-cis-9-palmitoleoyl-[acyl-carrier protein] -> Cis-hexadec-9-enoyl-[acyl-carrier protein] (n-C16:1) + Nicotinamide adenine dinucleotide phosphate  (cytosol)

28. 3-oxoacyl-[acyl-carrier-protein] synthase (n-C18:1), EC 2.3.1.179
   H+ + Cis-hexadec-9-enoyl-[acyl-carrier protein] (n-C16:1) + Malonyl-[acyl-carrier protein] -> 3-oxo-cis-vacc-11-enoyl-[acyl-carrier protein] + Acyl carrier protein + CO2  (cytosol)
   Genes: WP_017444732.1 or WP_017445972.1

29. 3-oxoacyl-[acyl-carrier-protein] reductase (n-C18:1), EC 1.1.1.100
   3-oxo-cis-vacc-11-enoyl-[acyl-carrier protein] + H+ + Nicotinamide adenine dinucleotide phosphate - reduced -> (R)-3-hydroxy-cis-vacc-11-enoyl-[acyl-carrier protein] + Nicotinamide adenine dinucleotide phosphate  (cytosol)
   Genes: WP_017444730.1 or WP_017446149.1 or WP_017446424.1 or WP_017446707.1 or WP_017446999.1

30. 3-hydroxyacyl-[acyl-carrier-protein] dehydratase (n-C18:1), EC 4.2.1.61
   (R)-3-hydroxy-cis-vacc-11-enoyl-[acyl-carrier protein] -> H2O + Trans-3-cis-11-vacceoyl-[acyl-carrier protein]  (cytosol)
   Genes: WP_017445679.1 or WP_017445715.1

31. Enoyl-[acyl-carrier-protein] reductase (NADPH) (n-C18:1), EC 1.3.1.10
   H+ + Nicotinamide adenine dinucleotide phosphate - reduced + Trans-3-cis-11-vacceoyl-[acyl-carrier protein] -> Nicotinamide adenine dinucleotide phosphate + Cis-octadec-11-enoyl-[acyl-carrier protein] (n-C18:1)  (cytosol)

32. Acyl-[acyl-carrier-protein] synthetase (n-C14:0), EC 6.2.1.20
   Acyl carrier protein + ATP + Tetradecanoate (n-C14:0) -> AMP + Myristoyl-ACP (n-C14:0ACP) + Diphosphate  (cytosol)
   Genes: WP_017444134.1

33. 3-oxoacyl-[acyl-carrier-protein] synthase (n-C16:0), EC 2.3.1.86
   H+ + Malonyl-[acyl-carrier protein] + Myristoyl-ACP (n-C14:0ACP) -> 3-Oxohexadecanoyl-[acyl-carrier protein] + Acyl carrier protein + CO2  (cytosol)
   Genes: WP_017444732.1 or WP_017445972.1

34. 3-oxoacyl-[acyl-carrier-protein] reductase (n-C16:0), EC 2.3.1.86
   3-Oxohexadecanoyl-[acyl-carrier protein] + H+ + Nicotinamide adenine dinucleotide phosphate - reduced <-> R-3-hydroxypalmitoyl-[acyl-carrier protein] + Nicotinamide adenine dinucleotide phosphate  (cytosol)
   Genes: WP_017444730.1 or WP_017446149.1 or WP_017446424.1 or WP_017446707.1 or WP_017446999.1

35. 3-hydroxyacyl-[acyl-carrier-protein] dehydratase (n-C16:0), EC 4.2.1.59
   R-3-hydroxypalmitoyl-[acyl-carrier protein] -> H2O + Trans-Hexadec-2-enoyl-[acyl-carrier protein]  (cytosol)
   Genes: WP_017445679.1 or WP_017445715.1

36. Enoyl-[acyl-carrier-protein] reductase (NADPH) (n-C16:0), EC 1.3.1.10
   H+ + Nicotinamide adenine dinucleotide phosphate - reduced + Trans-Hexadec-2-enoyl-[acyl-carrier protein] -> Nicotinamide adenine dinucleotide phosphate + Palmitoyl-ACP (n-C16:0ACP)  (cytosol)

37. 3-oxoacyl-[acyl-carrier-protein] synthase (n-C18:0), EC 2.3.1.41
   H+ + Malonyl-[acyl-carrier protein] + Palmitoyl-ACP (n-C16:0ACP) -> 3-Oxooctadecanoyl-[acyl-carrier protein] + Acyl carrier protein + CO2  (cytosol)
   Genes: WP_017444732.1 or WP_017445972.1

38. 3-oxoacyl-[acyl-carrier-protein] reductase (n-C18:0), EC 1.1.1.100
   3-Oxooctadecanoyl-[acyl-carrier protein] + H+ + Nicotinamide adenine dinucleotide phosphate - reduced <-> (R)-3-Hydroxyoctadecanoyl-[acyl-carrier protein] + Nicotinamide adenine dinucleotide phosphate  (cytosol)
   Genes: WP_017444730.1 or WP_017446149.1 or WP_017446424.1 or WP_017446707.1 or WP_017446999.1

39. 3-hydroxyacyl-[acyl-carrier-protein] dehydratase (n-C18:0), EC 4.2.1.61
   (R)-3-Hydroxyoctadecanoyl-[acyl-carrier protein] -> H2O + Trans-octadec-2-enoyl-[acyl-carrier protein]  (cytosol)
   Genes: WP_017445679.1 or WP_017445715.1

40. Enoyl-[acyl-carrier-protein] reductase (NADPH) (n-C18:0), EC 1.3.1.10
   H+ + Nicotinamide adenine dinucleotide phosphate - reduced + Trans-octadec-2-enoyl-[acyl-carrier protein] -> Nicotinamide adenine dinucleotide phosphate + Octadecanoyl-ACP (n-C18:0ACP)  (cytosol)

41. Acyl-[acyl-carrier-protein] synthetase  (n-C14:1), EC 6.2.1.20
   Acyl carrier protein + ATP + Tetradecenoate (n-C14:1) -> AMP + Diphosphate + Cis-tetradec-7-enoyl-[acyl-carrier protein] (n-C14:1)  (cytosol)
   Genes: WP_017444134.1

42. Fatty-acyl-ACP hydrolase, EC 3.1.2.14
   H2O + Cis-tetradec-7-enoyl-[acyl-carrier protein] (n-C14:1) -> Acyl carrier protein + H+ + Tetradecenoate (n-C14:1)  (cytosol)
   Genes: WP_017446966.1

43. Acyl-[acyl-carrier-protein] synthetase  (n-C16:0), EC 6.2.1.20
   Acyl carrier protein + ATP + Hexadecanoate (n-C16:0) -> AMP + Palmitoyl-ACP (n-C16:0ACP) + Diphosphate  (cytosol)
   Genes: WP_017444134.1

44. Fatty-acyl-ACP hydrolase, EC 3.1.2.14
   H2O + Palmitoyl-ACP (n-C16:0ACP) -> Acyl carrier protein + H+ + Hexadecanoate (n-C16:0)  (cytosol)
   Genes: WP_017446966.1

45. Acyl-[acyl-carrier-protein] synthetase  (n-C16:1)
   Acyl carrier protein + ATP + Hexadecenoate (n-C16:1) -> AMP + Cis-hexadec-9-enoyl-[acyl-carrier protein] (n-C16:1) + Diphosphate  (cytosol)
   Genes: WP_017444134.1

46. Fatty-acyl-ACP hydrolase, EC 3.1.2.14
   H2O + Cis-hexadec-9-enoyl-[acyl-carrier protein] (n-C16:1) -> Acyl carrier protein + H+ + Hexadecenoate (n-C16:1)  (cytosol)
   Genes: WP_017446966.1

47. Acyl-[acyl-carrier-protein] synthetase  (n-C18:1)
   Acyl carrier protein + ATP + Octadecenoate (n-C18:1) -> AMP + Cis-octadec-11-enoyl-[acyl-carrier protein] (n-C18:1) + Diphosphate  (cytosol)
   Genes: WP_017444134.1

48. Acyl-[acyl-carrier-protein] synthetase  (n-C18:0), EC 6.2.1.20
   Acyl carrier protein + ATP + Octadecanoate (n-C18:0) -> AMP + Octadecanoyl-ACP (n-C18:0ACP) + Diphosphate  (cytosol)
   Genes: WP_017444134.1

49. Acyl-[acyl-carrier-protein] synthetase  (n-C12:0), EC 6.2.1.
   Acyl carrier protein + ATP + Dodecanoate (n-C12:0) -> AMP + Dodecanoyl-ACP (n-C12:0ACP) + Diphosphate  (cytosol)
   Genes: WP_017444134.1

50. 3-oxoacyl-[acyl-carrier-protein] synthase (n-C14:0), EC 2.3.1.86
   Dodecanoyl-ACP (n-C12:0ACP) + H+ + Malonyl-[acyl-carrier protein] -> 3-Oxotetradecanoyl-[acyl-carrier protein] + Acyl carrier protein + CO2  (cytosol)
   Genes: WP_017444732.1 or WP_017445972.1

51. 3-oxoacyl-[acyl-carrier-protein] reductase (n-C14:0), EC 2.3.1.86
   3-Oxotetradecanoyl-[acyl-carrier protein] + H+ + Nicotinamide adenine dinucleotide phosphate - reduced <-> (R)-3-Hydroxytetradecanoyl-[acyl-carrier protein] + Nicotinamide adenine dinucleotide phosphate  (cytosol)
   Genes: WP_017444730.1 or WP_017446149.1 or WP_017446424.1 or WP_017446707.1 or WP_017446999.1

52. 3-hydroxyacyl-[acyl-carrier-protein] dehydratase (n-C14:0), EC 4.2.1.59
   (R)-3-Hydroxytetradecanoyl-[acyl-carrier protein] -> H2O + Trans-Tetradec-2-enoyl-[acyl-carrier protein]  (cytosol)
   Genes: WP_017445679.1 or WP_017445715.1

53. Enoyl-[acyl-carrier-protein] reductase (NADPH) (n-C14:0), EC 2.3.1.86
   H+ + Nicotinamide adenine dinucleotide phosphate - reduced + Trans-Tetradec-2-enoyl-[acyl-carrier protein] -> Myristoyl-ACP (n-C14:0ACP) + Nicotinamide adenine dinucleotide phosphate  (cytosol)

54. Fatty-acyl-ACP hydrolase, EC 3.1.2.14
   H2O + Myristoyl-ACP (n-C14:0ACP) -> Acyl carrier protein + H+ + Tetradecanoate (n-C14:0)  (cytosol)
   Genes: WP_017446966.1

55. Acyl-[acyl-carrier-protein] synthetase  (n-C10:0), EC 6.2.1.20
   Acyl carrier protein + ATP + Decanoate (n-C10:0) -> AMP + Decanoyl-ACP (n-C10:0ACP) + Diphosphate  (cytosol)
   Genes: WP_017444134.1

56. 3-oxoacyl-[acyl-carrier-protein] synthase (n-C12:0), EC 2.3.1.86
   Decanoyl-ACP (n-C10:0ACP) + H+ + Malonyl-[acyl-carrier protein] -> 3-Oxododecanoyl-[acyl-carrier protein] + Acyl carrier protein + CO2  (cytosol)
   Genes: WP_017444732.1 or WP_017445972.1

57. 3-oxoacyl-[acyl-carrier-protein] reductase (n-C12:0), EC 2.3.1.86
   3-Oxododecanoyl-[acyl-carrier protein] + H+ + Nicotinamide adenine dinucleotide phosphate - reduced <-> (R)-3-Hydroxydodecanoyl-[acyl-carrier protein] + Nicotinamide adenine dinucleotide phosphate  (cytosol)
   Genes: WP_017444730.1 or WP_017446149.1 or WP_017446424.1 or WP_017446707.1 or WP_017446999.1

58. 3-hydroxyacyl-[acyl-carrier-protein] dehydratase (n-C12:0), EC 4.2.1.59
   (R)-3-Hydroxydodecanoyl-[acyl-carrier protein] -> H2O + Trans-Dodec-2-enoyl-[acyl-carrier protein]  (cytosol)
   Genes: WP_017445679.1 or WP_017445715.1

59. Enoyl-[acyl-carrier-protein] reductase (NADH) (n-C12:0), EC 2.3.1.-
   H+ + Nicotinamide adenine dinucleotide - reduced + Trans-Dodec-2-enoyl-[acyl-carrier protein] -> Dodecanoyl-ACP (n-C12:0ACP) + Nicotinamide adenine dinucleotide  (cytosol)

60. Fatty-acyl-ACP hydrolase, EC 3.1.2.21
   Dodecanoyl-ACP (n-C12:0ACP) + H2O -> Acyl carrier protein + Dodecanoate (n-C12:0) + H+  (cytosol)
   Genes: WP_017446966.1

61. Acyl-[acyl-carrier-protein] synthetase  (n-C8:0), EC 6.2.1.
   Acyl carrier protein + ATP + Octanoate (n-C8:0) -> AMP + Octanoyl-ACP (n-C8:0ACP) + Diphosphate  (cytosol)
   Genes: WP_017444134.1

62. Fatty-acyl-ACP hydrolase, EC 3.1.2.21
   H2O + Octanoyl-ACP (n-C8:0ACP) -> Acyl carrier protein + H+ + Octanoate (n-C8:0)  (cytosol)
   Genes: WP_017446966.1

63. Fatty-acyl-ACP hydrolase, EC 3.1.2.21
   Decanoyl-ACP (n-C10:0ACP) + H2O -> Acyl carrier protein + Decanoate (n-C10:0) + H+  (cytosol)
   Genes: WP_017446966.1

64. D-alanine-D-alanine ligase (reversible), EC 6.3.2.4
   2 D-Alanine + ATP <-> ADP + D-Alanyl-D-alanine + H+ + Phosphate  (cytosol)
   Genes: WP_017444413.1

65. UDP-N-acetylmuramoyl-L-alanyl-D-glutamyl-meso-2,6-diaminopimeloyl-D-alanyl-D-alanine synthetase, EC 6.3.2.10
   D-Alanyl-D-alanine + ATP + UDP-N-acetylmuramoyl-L-alanyl-D-gamma-glutamyl-meso-2,6-diaminopimelate -> ADP + H+ + Phosphate + UDP-N-acetylmuramoyl-L-alanyl-D-glutamyl-meso-2,6-diaminopimeloyl-D-alanyl-D-alanine  (cytosol)
   Genes: WP_017444408.1

66. Phospho-N-acetylmuramoyl-pentapeptide-transferase (meso-2,6-diaminopimelate), EC 2.7.8.13
   Undecaprenyl phosphate + UDP-N-acetylmuramoyl-L-alanyl-D-glutamyl-meso-2,6-diaminopimeloyl-D-alanyl-D-alanine -> Undecaprenyl-diphospho-N-acetylmuramoyl-L-alanyl-D-glutamyl-meso-2,6-diaminopimeloyl-D-alanyl-D-alanine + UMP  (cytosol)
   Genes: WP_017444409.1

67. UDP-N-acetylglucosamine-N-acetylmuramyl-(pentapeptide)pyrophosphoryl-undecaprenol N-acetylglucosamine transferase, EC 2.4.1.227
   UDP-N-acetyl-D-glucosamine + Undecaprenyl-diphospho-N-acetylmuramoyl-L-alanyl-D-glutamyl-meso-2,6-diaminopimeloyl-D-alanyl-D-alanine -> H+ + Undecaprenyl-diphospho-N-acetylmuramoyl-(N-acetylglucosamine)-L-ala-D-glu-meso-2,6-diaminopimeloyl-D-ala-D-ala + UDP  (cytosol)
   Genes: WP_017444411.1

68. Ethanolamine ammonia-lyase, EC 4.3.1.7
   Ethanolamine -> Acetaldehyde + Ammonium  (cytosol)
   Genes: WP_017443636.1 and WP_017443637.1

69. Fatty-acid-CoA ligase (decanoate transport via vectoral Co-A coupling)
   ATP [cytosol] + Coenzyme A [cytosol] + Decanoate (n-C10:0) [periplasm] + H+ [periplasm] -> AMP [cytosol] + Decanoyl-CoA (n-C10:0CoA) [cytosol] + H+ [cytosol] + Diphosphate [cytosol]
   Genes: WP_017444756.1 or WP_017445460.1

70. Fatty-acid-CoA thioesterase (decanoate), EC 3.1.2.2
   Decanoyl-CoA (n-C10:0CoA) + H2O -> Coenzyme A + Decanoate (n-C10:0) + H+  (cytosol)
   Genes: WP_017444551.1

71. Fatty-acid-CoA ligase (dodecanoate transport via vectoral Co-A coupling)
   ATP [cytosol] + Coenzyme A [cytosol] + Dodecanoate (n-C12:0) [periplasm] + H+ [periplasm] -> AMP [cytosol] + Dodecanoyl-CoA (n-C12:0CoA) [cytosol] + H+ [cytosol] + Diphosphate [cytosol]
   Genes: WP_017444756.1 or WP_017445460.1

72. Fatty-acid-CoA thioesterase (dodecanoate), EC 3.1.2.2
   Dodecanoyl-CoA (n-C12:0CoA) + H2O -> Coenzyme A + Dodecanoate (n-C12:0) + H+  (cytosol)
   Genes: WP_017444551.1

73. Fatty-acid-CoA ligase (tetradecanoate transport via vectoral Co-A coupling)
   ATP [cytosol] + Coenzyme A [cytosol] + H+ [periplasm] + Tetradecanoate (n-C14:0) [periplasm] -> AMP [cytosol] + H+ [cytosol] + Diphosphate [cytosol] + Tetradecanoyl-CoA (n-C14:0CoA) [cytosol]
   Genes: WP_017444756.1 or WP_017445460.1

74. Fatty-acid-CoA thioesterase (tetradecanoate), EC 3.1.2.2
   H2O + Tetradecanoyl-CoA (n-C14:0CoA) -> Coenzyme A + H+ + Tetradecanoate (n-C14:0)  (cytosol)
   Genes: WP_017444551.1 or WP_017445072.1

75. Fatty-acid-CoA ligase (tetradecenoate transport via vectoral Co-A coupling)
   ATP [cytosol] + Coenzyme A [cytosol] + H+ [periplasm] + Tetradecenoate (n-C14:1) [periplasm] -> AMP [cytosol] + H+ [cytosol] + Diphosphate [cytosol] + Tetradecenoyl-CoA (n-C14:1CoA) [cytosol]
   Genes: WP_017444756.1 or WP_017445460.1

76. Fatty-acid-CoA thioesterase (tetradecenoate)
   H2O + Tetradecenoyl-CoA (n-C14:1CoA) -> Coenzyme A + H+ + Tetradecenoate (n-C14:1)  (cytosol)
   Genes: WP_017444551.1

77. Fatty-acid-CoA ligase (hexadecanoate transport via vectoral Co-A coupling)
   ATP [cytosol] + Coenzyme A [cytosol] + H+ [periplasm] + Hexadecanoate (n-C16:0) [periplasm] -> AMP [cytosol] + H+ [cytosol] + Palmitoyl-CoA (n-C16:0CoA) [cytosol] + Diphosphate [cytosol]
   Genes: WP_017444756.1 or WP_017445460.1

78. Fatty-acid-CoA thioesterase (hexadecanoate), EC 3.1.2.22
   H2O + Palmitoyl-CoA (n-C16:0CoA) -> Coenzyme A + H+ + Hexadecanoate (n-C16:0)  (cytosol)
   Genes: WP_017444551.1 or WP_017445072.1

79. Fatty-acid-CoA ligase (hexadecenoate transport via vectoral Co-A coupling)
   ATP [cytosol] + Coenzyme A [cytosol] + H+ [periplasm] + Hexadecenoate (n-C16:1) [periplasm] -> AMP [cytosol] + H+ [cytosol] + Hexadecenoyl-CoA (n-C16:1CoA) [cytosol] + Diphosphate [cytosol]
   Genes: WP_017444756.1 or WP_017445460.1

80. Fatty-acid-CoA thioesterase (hexadecenoate)
   H2O + Hexadecenoyl-CoA (n-C16:1CoA) -> Coenzyme A + H+ + Hexadecenoate (n-C16:1)  (cytosol)
   Genes: WP_017444551.1 or WP_017445072.1

81. Fatty-acid-CoA ligase (octadecanoate transport via vectoral Co-A coupling)
   ATP [cytosol] + Coenzyme A [cytosol] + H+ [periplasm] + Octadecanoate (n-C18:0) [periplasm] -> AMP [cytosol] + H+ [cytosol] + Diphosphate [cytosol] + Stearoyl-CoA (n-C18:0CoA) [cytosol]
   Genes: WP_017444756.1 or WP_017445460.1

82. Fatty-acid-CoA thioesterase (octadecanoate), EC 3.1.2.2
   H2O + Stearoyl-CoA (n-C18:0CoA) -> Coenzyme A + H+ + Octadecanoate (n-C18:0)  (cytosol)
   Genes: WP_017444551.1

83. Fatty-acid-CoA ligase (octadecenoate transport via vectoral Co-A coupling)
   ATP [cytosol] + Coenzyme A [cytosol] + H+ [periplasm] + Octadecenoate (n-C18:1) [periplasm] -> AMP [cytosol] + H+ [cytosol] + Octadecenoyl-CoA (n-C18:1CoA) [cytosol] + Diphosphate [cytosol]
   Genes: WP_017444756.1 or WP_017445460.1

84. Fatty-acid-CoA thioesterase (octadecenoate)
   H2O + Octadecenoyl-CoA (n-C18:1CoA) -> Coenzyme A + H+ + Octadecenoate (n-C18:1)  (cytosol)
   Genes: WP_017444551.1

85. Fatty-acid-CoA ligase (hexanoate transport via vectoral Co-A coupling)
   ATP [cytosol] + Coenzyme A [cytosol] + H+ [periplasm] + Hexanoate (n-C6:0) [periplasm] -> AMP [cytosol] + H+ [cytosol] + Hexanoyl-CoA (n-C6:0CoA) [cytosol] + Diphosphate [cytosol]
   Genes: WP_017444756.1 or WP_017445460.1

86. Fatty-acid-CoA thioesterase (hexanoate)
   H2O + Hexanoyl-CoA (n-C6:0CoA) -> Coenzyme A + H+ + Hexanoate (n-C6:0)  (cytosol)
   Genes: WP_017444551.1

87. Fatty-acid-CoA ligase (octanoate transport via vectoral Co-A coupling)
   ATP [cytosol] + Coenzyme A [cytosol] + H+ [periplasm] + Octanoate (n-C8:0) [periplasm] -> AMP [cytosol] + H+ [cytosol] + Octanoyl-CoA (n-C8:0CoA) [cytosol] + Diphosphate [cytosol]
   Genes: WP_017444756.1 or WP_017445460.1

88. Fatty-acid-CoA thioesterase (octanoate)
   H2O + Octanoyl-CoA (n-C8:0CoA) -> Coenzyme A + H+ + Octanoate (n-C8:0)  (cytosol)
   Genes: WP_017444551.1

89. Glucosamine-1-phosphate N-acetyltransferase, EC 2.3.1.157
   Acetyl-CoA + D-Glucosamine 1-phosphate -> N-Acetyl-D-glucosamine 1-phosphate + Coenzyme A + H+  (cytosol)
   Genes: WP_017443954.1

90. UDP-N-acetylglucosamine diphosphorylase, EC 2.7.7.23
   N-Acetyl-D-glucosamine 1-phosphate + H+ + UTP -> Diphosphate + UDP-N-acetyl-D-glucosamine  (cytosol)
   Genes: WP_017443954.1

91. UDP-N-acetylglucosamine 1-carboxyvinyltransferase, EC 2.5.1.7
   Phosphoenolpyruvate + UDP-N-acetyl-D-glucosamine -> Phosphate + UDP-N-acetyl-3-O-(1-carboxyvinyl)-D-glucosamine  (cytosol)
   Genes: WP_017444280.1

92. UDP-N-acetylenolpyruvoylglucosamine reductase, EC 1.3.1.98
   H+ + Nicotinamide adenine dinucleotide phosphate - reduced + UDP-N-acetyl-3-O-(1-carboxyvinyl)-D-glucosamine -> Nicotinamide adenine dinucleotide phosphate + UDP-N-acetylmuramate  (cytosol)
   Genes: WP_017443631.1

93. UDP-N-acetylmuramoyl-L-alanine synthetase, EC 6.3.2.8
   L-Alanine + ATP + UDP-N-acetylmuramate -> ADP + H+ + Phosphate + UDP-N-acetylmuramoyl-L-alanine  (cytosol)
   Genes: WP_017444412.1

94. UDP-N-acetylmuramoyl-L-alanyl-D-glutamate synthetase, EC 6.3.2.9
   ATP + D-Glutamate + UDP-N-acetylmuramoyl-L-alanine -> ADP + H+ + Phosphate + UDP-N-acetylmuramoyl-L-alanyl-D-glutamate  (cytosol)
   Genes: WP_017444991.1

95. UDP-N-acetylmuramoyl-L-alanyl-D-glutamyl-meso-2,6-diaminopimelate synthetase, EC 6.3.2.13
   Meso-2,6-Diaminoheptanedioate + ATP + UDP-N-acetylmuramoyl-L-alanyl-D-glutamate -> ADP + H+ + Phosphate + UDP-N-acetylmuramoyl-L-alanyl-D-gamma-glutamyl-meso-2,6-diaminopimelate  (cytosol)
   Genes: WP_017444407.1

96. UTP-glucose-1-phosphate uridylyltransferase (irreversible), EC 2.7.7.9
   D-Glucose 1-phosphate + H+ + UTP -> Diphosphate + UDPglucose  (cytosol)
   Genes: WP_017445397.1

97. UDPglucose 6-dehydrogenase, EC 1.1.1.22
   H2O + 2 Nicotinamide adenine dinucleotide + UDPglucose -> 3 H+ + 2 Nicotinamide adenine dinucleotide - reduced + UDP-D-glucuronate  (cytosol)
   Genes: WP_017446079.1

98. Glutamine-fructose-6-phosphate transaminase, EC 2.6.1.16
   D-Fructose 6-phosphate + L-Glutamine -> D-Glucosamine 6-phosphate + L-Glutamate  (cytosol)
   Genes: WP_017443758.1 or WP_017445522.1

99. Phosphoglucosamine mutase, EC 5.4.2.10
   D-Glucosamine 1-phosphate <-> D-Glucosamine 6-phosphate  (cytosol)
   Genes: WP_017445301.1 or WP_017445396.1 or WP_017446294.1

100. Glutamate racemase, EC 5.1.1.3
   D-Glutamate <-> L-Glutamate  (cytosol)

101. Myo-inositol 1-phosphatase, EC 3.1.3.25
   H2O + 1D-myo-Inositol 1-phosphate -> Myo-Inositol + Phosphate  (cytosol)
   Genes: WP_017445990.1

102. Phospholipase A (phosphatidylglycerol)
   H2O + 0.02 Phosphatidylglycerol (Ecoli) -> H+ + 0.36 Hexadecanoate (n-C16:0) + 0.07 Hexadecenoate (n-C16:1) + 0.5 Octadecenoate (n-C18:1) + 0.02 Tetradecanoate (n-C14:0) + 0.05 Tetradecenoate (n-C14:1) + 0.02 Acyl-glycerophosphoglycerol (E.coli)  (cytosol)
   Genes: WP_017443639.1

103. Lysophospholipase L (acyl-glycerophosphoglycerol)
   H2O + 0.02 Acyl-glycerophosphoglycerol (E.coli) -> Glycerophosphoglycerol + H+ + 0.36 Hexadecanoate (n-C16:0) + 0.07 Hexadecenoate (n-C16:1) + 0.5 Octadecenoate (n-C18:1) + 0.02 Tetradecanoate (n-C14:0) + 0.05 Tetradecenoate (n-C14:1)  (cytosol)
   Genes: WP_017443892.1

104. Phosphlipase A (phosphatidylethanolamine)
   H2O + 0.02 Phosphatidylethanolamine (ecoli) -> H+ + 0.36 Hexadecanoate (n-C16:0) + 0.07 Hexadecenoate (n-C16:1) + 0.5 Octadecenoate (n-C18:1) + 0.02 Tetradecanoate (n-C14:0) + 0.05 Tetradecenoate (n-C14:1) + 0.02 Acyl-glycerophosphoethanolamine (E.coli)  (cytosol)
   Genes: WP_017443639.1

105. Lysophospholipase L (acyl-glycerophosphoethanolamine)
   H2O + 0.02 Acyl-glycerophosphoethanolamine (E.coli) -> Sn-Glycero-3-phosphoethanolamine + H+ + 0.36 Hexadecanoate (n-C16:0) + 0.07 Hexadecenoate (n-C16:1) + 0.5 Octadecenoate (n-C18:1) + 0.02 Tetradecanoate (n-C14:0) + 0.05 Tetradecenoate (n-C14:1)  (cytosol)
   Genes: WP_017443892.1

106. Undecaprenyl-diphosphatase
   H2O + Undecaprenyl diphosphate -> H+ + Phosphate + Undecaprenyl phosphate  (cytosol)
   Genes: WP_017444953.1

107. Undecaprenyl phosphate 4-amino-4-deoxy L-arabinose synthase
   Undecaprenyl phosphate + Uridine 5''-diphospho-{beta}-4-deoxy-4-amino-L-arabinose -> Undecaprenyl phosphate-4-amino-4-deoxy-L-arabinose + UDP  (cytosol)
   Genes: WP_017443963.1 or WP_017446124.1

108. Undecaprenyl-diphosphatase (periplasm)
   H2O + Undecaprenyl diphosphate -> H+ + Phosphate + Undecaprenyl phosphate  (extracellular space)
   Genes: WP_017444953.1

109. GDP-mannose phyrophosphatase, EC 3.6.1.21
   GDP-D-mannose + H2O -> GMP + 2 H+ + D-Mannose 1-phosphate  (cytosol)

110. Mannose-1-phosphate guanylyltransferase (GDP), EC 2.7.7.22
   GDP + H+ + D-Mannose 1-phosphate -> GDP-D-mannose + Phosphate  (cytosol)
   Genes: WP_017445394.1 or WP_026052538.1

Genes: WP_017445679.1, WP_017445715.1, WP_017444730.1, WP_017446149.1, WP_017446424.1, WP_017446707.1, WP_017446999.1, WP_017444732.1, WP_017445972.1, WP_017444134.1, WP_017444413.1, WP_017443636.1, WP_017443637.1, WP_017446966.1, WP_017444551.1, WP_017445072.1, WP_017444756.1, WP_017445460.1, WP_017443954.1, WP_017445397.1, WP_017443758.1, WP_017445522.1, WP_017443892.1, WP_017445394.1, WP_026052538.1, WP_017445990.1, WP_017444409.1, WP_017445301.1, WP_017445396.1, WP_017446294.1, WP_017443639.1, WP_017444407.1, WP_017444280.1, WP_017444411.1, WP_017444991.1, WP_017444412.1, WP_017443631.1, WP_017444953.1, WP_017446079.1, WP_017444408.1, WP_017443963.1, WP_017446124.1